Glutathione metabolism - Methylogaea oryzae
KEGG pathway moz00480
Organism: Methylogaea oryzae (Prokaryotes > Bacteria > other Gammaproteobacteria > Methylogaea)
The steps and any description are KEGG's general ones. This genome's genes are matched to them by orthology.
Only part of this genome's gene assignments is listed here.
Class: Metabolism > Metabolism of other amino acids

Glutathione biosynthesis, glutamate => glutathione (module M00118, complete in this genome)
1. L-Glutamate => gamma-L-Glutamyl-L-cysteine. ATP + L-Glutamate + L-Cysteine <=> ADP + Orthophosphate + gamma-L-Glutamyl-L-cysteine (R00894, EC 6.3.2.2). Catalysed by glutamate---cysteine ligase: gshA (MoryE10_26000).
2. gamma-L-Glutamyl-L-cysteine => Glutathione. ATP + gamma-L-Glutamyl-L-cysteine + Glycine <=> ADP + Orthophosphate + Glutathione (R00497, EC 6.3.2.3). Catalysed by glutathione synthase: gshB (MoryE10_00380).

Further reactions
Glutathione => Glutathione disulfide. Hydrogen peroxide + 2 Glutathione <=> Glutathione disulfide + 2 H2O (R00274, EC 1.11.1.9). Catalysed by glutathione peroxidase: bsaA (MoryE10_12530).
Cys-Gly => Glycine + L-Cysteine. Cys-Gly + H2O <=> L-Cysteine + Glycine (R00899, EC 3.4.11.1, 3.4.11.2). Catalysed by leucyl aminopeptidase: pepA (MoryE10_06880); aminopeptidase N: pepN (MoryE10_01160).
RX + Glutathione => R-S-Glutathione. RX + Glutathione <=> Halide + R-S-Glutathione (R03522, EC 2.5.1.18). Catalysed by glutathione S-transferase: MoryE10_11520, MoryE10_11540, MoryE10_14420.
R-S-Cysteinylglycine => S-Substituted L-cysteine + Glycine. R-S-Cysteinylglycine + H2O <=> S-Substituted L-cysteine + Glycine (R04951, EC 3.4.11.1, 3.4.11.2). Catalysed by leucyl aminopeptidase: pepA; aminopeptidase N: pepN.
NADP+ => NADPH. Isocitrate + NADP+ <=> 2-Oxoglutarate + CO2 + NADPH + H+ (R00267, EC 1.1.1.42). Catalysed by isocitrate dehydrogenase: icd (MoryE10_27160).
NADP+ => NADPH. 6-Phospho-D-gluconate + NADP+ <=> D-Ribulose 5-phosphate + CO2 + NADPH + H+ (R01528, EC 1.1.1.44). Catalysed by 6-phosphogluconate dehydrogenase: gnd (MoryE10_15130).
NADP+ => NADPH. beta-D-Glucose 6-phosphate + NADP+ <=> D-Glucono-1,5-lactone 6-phosphate + NADPH + H+ (R02736, EC 1.1.1.363, 1.1.1.49). Catalysed by glucose-6-phosphate 1-dehydrogenase: zwf_1 (MoryE10_05550), zwf_2 (MoryE10_21450).

Modules complete in this genome
Glutathione biosynthesis, glutamate => glutathione (M00118)
